L-isoleucine biosynthesis in Devosia lucknowensis

Class: Amino-acid biosynthesis. Proteins placed by automatic annotation (unreviewed entries).

Sub-pathway: 2-oxobutanoate from L-threonine
Step 1 of 1: threonine ammonia-lyase (EC 4.3.1.19). Genes: ilvA (SAMN06295905_2242, A0A1Y6FHL6)
  L-threonine = 2-oxobutanoate + NH4(+) [RHEA:22108]

Sub-pathway: 2-oxobutanoate from pyruvate
Step 1 of 3: (R)-citramalate synthase (EC 2.3.3.21). Genes: SAMN06295905_0529 (A0A1Y6EGC2)
  pyruvate + acetyl-CoA + H2O = (3R)-citramalate + CoA + H(+) [RHEA:19045]

Sub-pathway: L-isoleucine from 2-oxobutanoate
Step 1 of 4: acetolactate synthase (EC 2.2.1.6). Genes: SAMN06295905_1658 (A0A1Y6F1V9), SAMN06295905_1659 (A0A1Y6F675)
  2 pyruvate + H(+) = (2S)-2-acetolactate + CO2 [RHEA:25249]
Step 2 of 4: ketol-acid reductoisomerase (NADP(+)) (EC 1.1.1.86); ketol-acid reductoisomerase [NAD(P)(+)] (EC 1.1.1.383). Genes: ilvC (SAMN06295905_1557, A0A1Y6EXJ7)
  (2R)-2,3-dihydroxy-3-methylbutanoate + NADP(+) = (2S)-2-acetolactate + NADPH + H(+) [RHEA:22068]
  (2R,3R)-2,3-dihydroxy-3-methylpentanoate + NADP(+) = (S)-2-ethyl-2-hydroxy-3-oxobutanoate + NADPH + H(+) [RHEA:13493]
Step 3 of 4: dihydroxy-acid dehydratase (EC 4.2.1.9). Genes: ilvD (SAMN06295905_3649, A0A1Y6G8B4)
  (2R,3R)-2,3-dihydroxy-3-methylpentanoate = (S)-3-methyl-2-oxopentanoate + H2O [RHEA:27694]
  (2R)-2,3-dihydroxy-3-methylbutanoate = 3-methyl-2-oxobutanoate + H2O [RHEA:24809]
Step 4 of 4: branched-chain-amino-acid transaminase (EC 2.6.1.42). Genes: ilvE (SAMN06295905_1946, A0A1Y6FA06)
  L-leucine + 2-oxoglutarate = 4-methyl-2-oxopentanoate + L-glutamate [RHEA:18321]
  L-valine + 2-oxoglutarate = 3-methyl-2-oxobutanoate + L-glutamate [RHEA:24813]
  L-isoleucine + 2-oxoglutarate = (S)-3-methyl-2-oxopentanoate + L-glutamate [RHEA:24801]
